Protoheme biosynthesis in Tuwongella immobilis

Class: Porphyrin-containing compound metabolism. Proteins placed by automatic annotation (unreviewed entries).

Sub-pathway: protoheme from protoporphyrin-IX
Step 1 of 1: protoporphyrin ferrochelatase (EC 4.98.1.1); coproporphyrin ferrochelatase (EC 4.99.1.9). Genes: hemH (GMBLW1_06790, A0A6C2YPP4)
  heme b + 2 H(+) = protoporphyrin IX + Fe(2+) [RHEA:22584]
  Fe-coproporphyrin III + 2 H(+) = coproporphyrin III + Fe(2+) [RHEA:49572]

Not placed at a step:
Member: coproporphyrinogen III oxidase (coproporphyrin-forming) (EC 1.3.3.15). Genes: GMBLW1_35440 (A0A6C2YXR1)
  coproporphyrinogen III + 3 O2 = coproporphyrin III + 3 H2O2 [RHEA:43436]
